Organism: Monilinia vaccinii-corymbosi. Proteins placed by automatic annotation (unreviewed entries).

Other members. Genes: DSL72_007233 (A0A8A3PL90), DSL72_007439 (A0A8A3PMT5), DSL72_008972 (A0A8A3PQN9)

Pathway: protein sumoylation (protein modification) in Monilinia vaccinii-corymbosi.
